A KEGG organism pathway
Organism: Mycolicibacterium hassiacum (Prokaryotes > Bacteria > Actinomycetota > Mycolicibacterium)
Genes are placed on KEGG's reference pathway by orthology. The organism may not use every step.

Reactions:
* 5-Aminopentanoate <=> 5-Oxopentanoate. 5-Aminopentanoate + 2-Oxoglutarate <=> 5-Oxopentanoate + L-Glutamate (R02274, EC 2.6.1.48). Catalysed by 4-aminobutyrate aminotransferase / (S)-3-amino-2-methylpropionate transaminase / 5-aminovalerate transaminase: gabT (MHAS_02259).
* 5-Oxopentanoate <=> Glutarate. 5-Oxopentanoate + NAD+ + H2O <=> Glutarate + NADH + H+ (R02401, EC 1.2.1.20). Catalysed by succinate-semialdehyde dehydrogenase / glutarate-semialdehyde dehydrogenase: sad (MHAS_03387).
* (S)-2-Hydroxyglutarate => 2-Oxoglutarate. (S)-2-Hydroxyglutarate + Quinone <=> 2-Oxoglutarate + Hydroquinone (R12217, EC 1.1.5.13). Catalysed by (S)-2-hydroxyglutarate dehydrogenase: lhgO (MHAS_01916).
* Crotonoyl-CoA => (S)-3-Hydroxybutanoyl-CoA. (S)-3-Hydroxybutanoyl-CoA <=> Crotonoyl-CoA + H2O (R03026, EC 4.2.1.17). Catalysed by enoyl-CoA hydratase: MHAS_00905, MHAS_01117, MHAS_02122, echA8_12 (MHAS_03255); 3-hydroxyacyl-CoA dehydrogenase / enoyl-CoA hydratase / 3-hydroxybutyryl-CoA epimerase: fadJ (MHAS_03545).
* (S)-3-Hydroxybutanoyl-CoA <=> Acetoacetyl-CoA. (S)-3-Hydroxybutanoyl-CoA + NAD+ <=> Acetoacetyl-CoA + NADH + H+ (R01975, EC 1.1.1.35). Catalysed by 3-hydroxyacyl-CoA dehydrogenase / enoyl-CoA hydratase / 3-hydroxybutyryl-CoA epimerase: fadJ.
* Acetoacetyl-CoA => Acetyl-CoA. 2 Acetyl-CoA <=> CoA + Acetoacetyl-CoA (R00238, EC 2.3.1.16, 2.3.1.9). Catalysed by acetyl-CoA C-acetyltransferase: thlA (MHAS_00806), fadA_1 (MHAS_00818), MHAS_01837, fadA_2 (MHAS_02227), MHAS_02681, fadA_6 (MHAS_02956), pcaF_1 (MHAS_03069), fadA_8 (MHAS_03250), MHAS_03379, fadA_9 (MHAS_03546), MHAS_03709, pcaF_4 (MHAS_04290), fadI_4 (MHAS_04577).
* L-2-Aminoadipate 6-semialdehyde <=> L-2-Aminoadipate (R13037). Catalysed by L-aminoadipate-semialdehyde dehydrogenase: gabD (MHAS_00470).
* Enzyme N6-(dihydrolipoyl)lysine => Enzyme N6-(lipoyl)lysine. Enzyme N6-(dihydrolipoyl)lysine + NAD+ <=> Enzyme N6-(lipoyl)lysine + NADH + H+ (R07618, EC 1.8.1.4). Catalysed by dihydrolipoyl dehydrogenase: lpdC (MHAS_04823).
* 4-Trimethylammoniobutanal => 4-Trimethylammoniobutanoate. 4-Trimethylammoniobutanal + NAD+ + H2O <=> 4-Trimethylammoniobutanoate + NADH + H+ (R03283, EC 1.2.1.3). Catalysed by aldehyde dehydrogenase (NAD+): geoB_1 (MHAS_00657), aldA_1 (MHAS_00723), MHAS_00765, MHAS_01019, ald_1 (MHAS_01051), ald_3 (MHAS_02468), ald_4 (MHAS_02529), geoB_3 (MHAS_03009), aldA_2 (MHAS_03015), betB (MHAS_03050), ald_5 (MHAS_03062), geoB_4 (MHAS_03122), ald_6 (MHAS_03168), ald_7 (MHAS_03431), MHAS_03643, geoB_5 (MHAS_04074), calB_2 (MHAS_04151), geoB_6 (MHAS_04563), MHAS_04974.

This pathway is Lysine degradation - Mycolicibacterium hassiacum.
KEGG pathway mhas00310
Class: Metabolism > Amino acid metabolism
